Ubiquinone biosynthesis in Acinetobacter suaedae

Class: Cofactor biosynthesis. Proteins placed by automatic annotation (unreviewed entries).

Member: chorismate lyase (EC 4.1.3.40). Genes: ubiC (F2A31_09980, A0A5P1UWM4)
  chorismate = 4-hydroxybenzoate + pyruvate [RHEA:16505]
Member: 4-hydroxybenzoate polyprenyltransferase (EC 2.5.1.39). Genes: ubiA (F2A31_09975, A0A5P1UWP2)
  all-trans-octaprenyl diphosphate + 4-hydroxybenzoate = 4-hydroxy-3-(all-trans-octaprenyl)benzoate + diphosphate [RHEA:27782]
Member: 2-methoxy-6-polyprenyl-1,4-benzoquinol methylase (EC 2.1.1.201); demethylmenaquinone methyltransferase (EC 2.1.1.163). Genes: ubiE (F2A31_13885, A0A5P1UV25)
  a 2-methoxy-6-(all-trans-polyprenyl)benzene-1,4-diol + S-adenosyl-L-methionine = a 5-methoxy-2-methyl-3-(all-trans-polyprenyl)benzene-1,4-diol + S-adenosyl-L-homocysteine + H(+) [RHEA:28286]
  a 2-demethylmenaquinol + S-adenosyl-L-methionine = a menaquinol + S-adenosyl-L-homocysteine + H(+) [RHEA:42640]
Member: 3-demethylubiquinol 3-O-methyltransferase (EC 2.1.1.64); 2-polyprenyl-6-hydroxyphenol methylase (EC 2.1.1.222). Genes: ubiG (F2A31_15440, A0A5P1UXY2)
  a 3-demethylubiquinol + S-adenosyl-L-methionine = a ubiquinol + S-adenosyl-L-homocysteine + H(+) [RHEA:44380]
  a 3-(all-trans-polyprenyl)benzene-1,2-diol + S-adenosyl-L-methionine = a 2-methoxy-6-(all-trans-polyprenyl)phenol + S-adenosyl-L-homocysteine + H(+) [RHEA:31411]
Member: 3-demethoxyubiquinol 3-hydroxylase (EC 1.14.99.60). Genes: coq7 (F2A31_09210, A0A5P1UUS3)
  a 5-methoxy-2-methyl-3-(all-trans-polyprenyl)benzene-1,4-diol + AH2 + O2 = a 3-demethylubiquinol + A + H2O [RHEA:50908]
Other members. Genes: ubiH (F2A31_10185, A0A5P1UTX6), F2A31_10180 (A0A5P1UVB6)
